A KEGG organism pathway
Organism: Streptomyces vinaceusdrappus (Prokaryotes > Bacteria > Actinomycetota > Streptomyces)
Genes are placed on KEGG's reference pathway by orthology. The organism may not use every step.
Only part of this genome's gene assignments is listed here.

Genes
  ligA (N6Q81_24510): DNA ligase (NAD+) [K01972; EC 6.5.1.2]
  dnaB (N6Q81_17400): replicative DNA helicase [K02314; EC 5.6.2.3]
  dnaG (N6Q81_11570): DNA primase [K02316; EC 2.7.7.101]
  polA (N6Q81_09540): DNA polymerase I [K02335; EC 2.7.7.7]
  dnaE (N6Q81_09835): DNA polymerase III subunit alpha [K02337; EC 2.7.7.7]
  dnaN (N6Q81_17570): DNA polymerase III subunit beta [K02338; EC 2.7.7.7]
  N6Q81_10885: bifunctional RNase H/acid phosphatase [K22316; EC 3.1.26.4, 3.1.3.73]

This pathway is DNA replication - Streptomyces vinaceusdrappus.
KEGG pathway svq03030
Class: Genetic Information Processing > Replication and repair
